Cysteine Metabolism in Streptomyces caatingaensis CMAA 1322
Subsystem of EMBL GEMs Streptomyces caatingaensis CMAA 1322, a genome-scale metabolic model of Streptomyces caatingaensis CMAA 1322. It holds 7 reactions and 15 genes.
The model file names no subsystems; reactions are grouped by the subsystem or pathway that their identifiers have in BiGG, VMH, KEGG or MetaCyc, so a group may be only a fragment of its pathway.

reaction | equation | compartment | EC | gene rule | PMID
AMPTASECG: Alanyl aminopeptidase (cys-gly) | Cys-Gly + H2O -> L-Cysteine + Glycine | cytosol | 3.4.13.18 | WP_049715532.1 or WP_049719451.1 | -
SADT2: Sulfate adenyltransferase | ATP + GTP + H2O + Sulfate -> Adenosine 5'-phosphosulfate + GDP + Phosphate + Diphosphate | cytosol | 2.7.7.4 | WP_049718666.1 or (WP_049714078.1 and WP_049714079.1) | -
ADSK: Adenylyl-sulfate kinase | Adenosine 5'-phosphosulfate + ATP -> ADP + H+ + 3'-Phosphoadenylyl sulfate | cytosol | 2.7.1.25 | WP_078870859.1 or WP_078871165.1 or (WP_049714078.1 and WP_049714079.1) | -
PAPSR: Phosphoadenylyl-sulfate reductase (thioredoxin) | 3'-Phosphoadenylyl sulfate + Reduced thioredoxin -> 2 H+ + Adenosine 3',5'-bisphosphate + Sulfite + Oxidized thioredoxin | cytosol | 1.8.4.8 | WP_049714081.1 or WP_049717229.1 or WP_049719067.1 | -
BPNT: 3',5'-bisphosphate nucleotidase | H2O + Adenosine 3',5'-bisphosphate -> AMP + Phosphate | cytosol | 3.1.3.7 | - | -
SERAT: Serine O-acetyltransferase | Acetyl-CoA + L-Serine <-> O-Acetyl-L-serine + Coenzyme A | cytosol | 2.3.1.30 | WP_078871528.1 | -
CYSS: Cysteine synthase | O-Acetyl-L-serine + Hydrogen sulfide -> Acetate + L-Cysteine + H+ | cytosol | 2.5.1.65 | WP_049716108.1 or WP_049716115.1 or WP_049719319.1 or WP_078871527.1 | -